A KEGG organism pathway
Organism: Daphnia pulex (common water flea) (Eukaryotes > Animals > other Arthropods > Crustaceans)
The steps and any description are KEGG's general ones. This genome's genes are matched to them by orthology.

## Interactions and regulation (reference wiring, genes placed by orthology)
  DAPPUDRAFT_299952 [RAC1] group (DAPPUDRAFT_299952 [RAC1], DAPPUDRAFT_303838 [RAC1], DAPPUDRAFT_307551 [RAC1], DAPPUDRAFT_318272 [RAC1], DAPPUDRAFT_318274 [RAC1], DAPPUDRAFT_58641 [RAC1]) activates DAPPUDRAFT_117886 [PIK3CA_B_D] group (DAPPUDRAFT_117886 [PIK3CA_B_D], DAPPUDRAFT_300912 [PIK3CA_B_D], DAPPUDRAFT_333863 [PIK3CA_B_D], DAPPUDRAFT_111818 [PIK3R1_2_3], DAPPUDRAFT_43714 [PIK3R1_2_3]).
  DAPPUDRAFT_117886 [PIK3CA_B_D] group indirectly activates DAPPUDRAFT_299642 [AKT].
  DAPPUDRAFT_299642 [AKT] indirectly activates DAPPUDRAFT_329057 [NFKB1].
  DAPPUDRAFT_305569 [MYD88] activates the complex of DAPPUDRAFT_331814 [IRAK1] + DAPPUDRAFT_314397 [IRAK4].
  DAPPUDRAFT_300758 [MAP3K7IP1] binds DAPPUDRAFT_301643 [MAP3K7].
  DAPPUDRAFT_301643 [MAP3K7] activates DAPPUDRAFT_317376 [IKBKB], DAPPUDRAFT_215363 [MAP2K3] and DAPPUDRAFT_322328 [MAP2K4]/DAPPUDRAFT_32176 [MAP2K7] by phosphorylation.
  DAPPUDRAFT_317376 [IKBKB] phosphorylates DAPPUDRAFT_232836 [NFKBIA].
  DAPPUDRAFT_232836 [NFKBIA] inhibits DAPPUDRAFT_329057 [NFKB1].
  DAPPUDRAFT_322328 [MAP2K4]/DAPPUDRAFT_32176 [MAP2K7] phosphorylates DAPPUDRAFT_127867 [JNK]/DAPPUDRAFT_187828 [JNK].
  DAPPUDRAFT_127867 [JNK]/DAPPUDRAFT_187828 [JNK] phosphorylates DAPPUDRAFT_306002 [JUN].
  DAPPUDRAFT_215363 [MAP2K3] phosphorylates DAPPUDRAFT_205212 [P38].
  DAPPUDRAFT_205212 [P38] activates DAPPUDRAFT_306002 [JUN].
  DAPPUDRAFT_317376 [IKBKB] activates DAPPUDRAFT_329057 [NFKB1].
  DAPPUDRAFT_305569 [MYD88] activates DAPPUDRAFT_331814 [IRAK1].
  DAPPUDRAFT_314397 [IRAK4] activates DAPPUDRAFT_331814 [IRAK1] by phosphorylation.

## Genes
  DAPPUDRAFT_306050: hypothetical protein [K01371; EC 3.4.22.38]
  DAPPUDRAFT_312319: hypothetical protein [K01371; EC 3.4.22.38]
  DAPPUDRAFT_315184: hypothetical protein [K01371; EC 3.4.22.38]
  DAPPUDRAFT_320635: hypothetical protein [K01371; EC 3.4.22.38]
  DAPPUDRAFT_47691: hypothetical protein [K01371; EC 3.4.22.38]
  DAPPUDRAFT_8167: hypothetical protein [K01371; EC 3.4.22.38]
  DAPPUDRAFT_299952: hypothetical protein [K04392]
  DAPPUDRAFT_303838: hypothetical protein [K04392]
  DAPPUDRAFT_307551: hypothetical protein [K04392]
  DAPPUDRAFT_318272: hypothetical protein [K04392]
  DAPPUDRAFT_318274: hypothetical protein [K04392]
  DAPPUDRAFT_58641: hypothetical protein [K04392]
  DAPPUDRAFT_117886: phosphatidylinositol 3-kinase [K00922; EC 2.7.1.153]
  DAPPUDRAFT_300912: hypothetical protein [K00922; EC 2.7.1.153]
  DAPPUDRAFT_333863: hypothetical protein [K00922; EC 2.7.1.153]
  DAPPUDRAFT_111818: putative phosphatidylinositol 3-kinase [K02649]
  DAPPUDRAFT_43714: putative phosphatidylinositol 3-kinase [K02649]
  DAPPUDRAFT_299642: Akt1-like protein [K04456; EC 2.7.11.1]
  DAPPUDRAFT_223658: hypothetical protein [K05402]
  DAPPUDRAFT_305569: hypothetical protein [K04729]
  DAPPUDRAFT_314397: hypothetical protein [K04733; EC 2.7.11.1]
  DAPPUDRAFT_331814: hypothetical protein [K04730; EC 2.7.11.1]
  DAPPUDRAFT_300758: hypothetical protein [K04403]
  DAPPUDRAFT_301643: hypothetical protein [K04427; EC 2.7.11.25]
  DAPPUDRAFT_317376: hypothetical protein [K07209; EC 2.7.11.10]
  DAPPUDRAFT_232836: developmental protein cactus [K04734]
  DAPPUDRAFT_329057: hypothetical protein [K02580]
  DAPPUDRAFT_46211: MAP kinse-ERK kinase [K04368; EC 2.7.12.2]
  DAPPUDRAFT_215363: hypothetical protein [K04432; EC 2.7.12.2]
  DAPPUDRAFT_322328: hypothetical protein [K04430; EC 2.7.12.2]
  DAPPUDRAFT_32176: hypothetical protein [K04431; EC 2.7.12.2]
  DAPPUDRAFT_205212: hypothetical protein [K04441; EC 2.7.11.24]
  DAPPUDRAFT_127867: hypothetical protein [K04440; EC 2.7.11.24]
  DAPPUDRAFT_187828: hypothetical protein [K04440; EC 2.7.11.24]
  DAPPUDRAFT_306002: hypothetical protein [K04448]
  DAPPUDRAFT_300170: hypothetical protein [K05410; EC 2.7.11.10]

Name of this pathway: Toll-like receptor signaling pathway - Daphnia pulex (common water flea)
KEGG pathway dpx04620
Class: Organismal Systems > Immune system
